One subsystem of 16bestgem Dictyota dichotoma MALE, a genome-scale metabolic model of Dictyota dichotoma: 7 reactions and 2 genes.

1. L-Tyrosine,L-dopa:oxygen oxidoreductase
   L-tyrosine + dioxygen => dopaquinone + H2O  (cytosol)
   Genes: (D_dichotoma_M_contig553_16210_1) or (D_dichotoma_M_contig100_100_1)

2. R08848
   dopaquinone + L-cysteine => 5-S-cysteinyldopa  (cytosol)

3. RXN-18895
   5-S-cysteinyldopa + dopaquinone => 5-S-cysteinyldopaquinone + L-dopa  (cytosol)

4. RXN-18896
   5-S-cysteinyldopaquinone => 7-[(2S)-2-amino-2-carboxylatoethyl]-5-hydroxy-2H-1,4-benzothiazine-3-carboxylate + H2O + H+  (cytosol)

5. RXN-18894
   2-S-cysteinyldopa + dopaquinone => 2-S-cysteinyldopaquinone + L-dopa  (cytosol)

6. RXN-18897
   2-S-cysteinyldopaquinone => 8-[(2S)-2-amino-2-carboxylatoethyl]-5-hydroxy-2H-1,4-benzothiazine-3-carboxylate + H2O + H+  (cytosol)

7. RXN-18899
   dopaquinone + L-cysteine => 2-S-cysteinyldopa  (cytosol)

Subsystem: pheomelanin biosynthesis